Organism: Aquisediminimonas profunda DS48-3, genome GCF_019443285.1 (Alphaproteobacteria); 1 of 18 orthologous groups of one pathway present.

- VirD4, Type IV secretion/DNA transfer system ATPase VirD4/TraG/TraD (COG3505): K0O24_RS11750 (WP_219892928.1, 551 aa)
Not found in this genome: VirB1 (COG6031), VirB2 (COG3838), VirB3 (COG3702), VirB4 (COG3451), VirB5 (COG6032), VirB6 (COG3704), VirB7 (COG6033), VirB8 (COG3736), VirB9 (COG3504), VirB10 (COG2948), VirB11 (COG0630), VirD2 (COG3843), VirJ (COG3946), TraF (COG4959), TrbD (COG5268), TrbF (COG3701), TrbL (COG3846)

Pathway or system: Type IV secretion system.
